Organism: Durio zibethinus
Source: MapMan bin assignment (PLAZA 5.0)

Genes assigned to this bin (12):
Duzib041G0119, Duzib093G0246, Duzib133G1466, Duzib138G1173, Duzib147G0930, Duzib150G1596, Duzib151G0259, Duzib168G0104, Duzib168G1398, Duzib187G0354, Duzib211G0469, Duzib212G0354

MapMan bin: RNA biosynthesis > transcriptional regulation > phosphatase-type transcription factor (DBP)
Identifier: 15.5.36
Parent bin: RNA biosynthesis > transcriptional regulation
